Organism: Pseudomonas alkylphenolica. Proteins placed by automatic annotation (unreviewed entries).

Sub-pathway: sn-glycerol 3-phosphate from glycerol
Step 1 of 1: glycerol kinase (EC 2.7.1.30). Genes: glpK (GPJ81_06235, A0A6I6GPG1)
  glycerol + ATP = sn-glycerol 3-phosphate + ADP + H(+) [RHEA:21644]

Pathway: glycerol degradation via glycerol kinase pathway (polyol metabolism) in Pseudomonas alkylphenolica.
